3-deoxy-D-manno-octulosonate biosynthesis in Actibacterium lipolyticum

Class: Carbohydrate biosynthesis. Proteins placed by automatic annotation (unreviewed entries).

Sub-pathway: 3-deoxy-D-manno-octulosonate from D-ribulose 5-phosphate
Step 2 of 3: 3-deoxy-8-phosphooctulonate synthase (EC 2.5.1.55). Genes: kdsA (COL8621_00448, A0A238JL92)
  D-arabinose 5-phosphate + phosphoenolpyruvate + H2O = 3-deoxy-alpha-D-manno-2-octulosonate-8-phosphate + phosphate [RHEA:14053]
